Pathway: Lysine biosynthesis - Marinobacterium iners
KEGG pathway mgeo00300
Organism: Marinobacterium iners (Prokaryotes > Bacteria > other Gammaproteobacteria > Marinobacterium)
The steps and any description are KEGG's general ones. This genome's genes are matched to them by orthology.
Class: Metabolism > Amino acid metabolism

Lysine biosynthesis, succinyl-DAP pathway, aspartate => lysine (module M00016, complete in this genome):
1. L-Aspartate => 4-Phospho-L-aspartate. ATP + L-Aspartate <=> ADP + 4-Phospho-L-aspartate (R00480, EC 2.7.2.4). Catalysed by aspartate kinase: CFI10_10775, CFI10_15665.
2. 4-Phospho-L-aspartate => L-Aspartate 4-semialdehyde. L-Aspartate 4-semialdehyde + Orthophosphate + NADP+ <=> 4-Phospho-L-aspartate + NADPH + H+ (R02291, EC 1.2.1.11). Catalysed by aspartate-semialdehyde dehydrogenase: CFI10_10390, asd (CFI10_10395).
3. L-Aspartate 4-semialdehyde => (2S,4S)-4-Hydroxy-2,3,4,5-tetrahydrodipicolinate. L-Aspartate 4-semialdehyde + Pyruvate <=> (2S,4S)-4-Hydroxy-2,3,4,5-tetrahydrodipicolinate + H2O (R10147, EC 4.3.3.7). Catalysed by 4-hydroxy-tetrahydrodipicolinate synthase: CFI10_08545.
4. (2S,4S)-4-Hydroxy-2,3,4,5-tetrahydrodipicolinate => 2,3,4,5-Tetrahydrodipicolinate. 2,3,4,5-Tetrahydrodipicolinate + NAD+ + H2O <=> (2S,4S)-4-Hydroxy-2,3,4,5-tetrahydrodipicolinate + NADH + H+ (R04198, EC 1.17.1.8). Catalysed by 4-hydroxy-tetrahydrodipicolinate reductase: CFI10_01880. Alternatively: 2,3,4,5-Tetrahydrodipicolinate + NADP+ + H2O <=> (2S,4S)-4-Hydroxy-2,3,4,5-tetrahydrodipicolinate + NADPH + H+ (R04199, EC 1.17.1.8). Catalysed by 4-hydroxy-tetrahydrodipicolinate reductase: CFI10_01880.
5. 2,3,4,5-Tetrahydrodipicolinate => N-Succinyl-2-L-amino-6-oxoheptanedioate. Succinyl-CoA + 2,3,4,5-Tetrahydrodipicolinate + H2O <=> CoA + N-Succinyl-2-L-amino-6-oxoheptanedioate (R04365, EC 2.3.1.117). Catalysed by 2,3,4,5-tetrahydropyridine-2,6-dicarboxylate N-succinyltransferase: dapD (CFI10_15125).
6. N-Succinyl-2-L-amino-6-oxoheptanedioate <=> N-Succinyl-LL-2,6-diaminoheptanedioate. N-Succinyl-LL-2,6-diaminoheptanedioate + 2-Oxoglutarate <=> N-Succinyl-2-L-amino-6-oxoheptanedioate + L-Glutamate (R04475, EC 2.6.1.17). Catalysed by acetylornithine/N-succinyldiaminopimelate aminotransferase: CFI10_03785; N-succinyldiaminopimelate aminotransferase: dapC (CFI10_15115).
7. N-Succinyl-LL-2,6-diaminoheptanedioate => LL-2,6-Diaminoheptanedioate. N-Succinyl-LL-2,6-diaminoheptanedioate + H2O <=> Succinate + LL-2,6-Diaminoheptanedioate (R02734, EC 3.5.1.18). Catalysed by succinyl-diaminopimelate desuccinylase: CFI10_15130.
8. LL-2,6-Diaminoheptanedioate <=> meso-2,6-Diaminoheptanedioate (R02735, EC 5.1.1.7). Catalysed by diaminopimelate epimerase: CFI10_18075.
9. meso-2,6-Diaminoheptanedioate => L-Lysine. meso-2,6-Diaminoheptanedioate <=> L-Lysine + CO2 (R00451, EC 4.1.1.20). Catalysed by diaminopimelate decarboxylase: lysA (CFI10_18080).

Further reactions:
  meso-2,6-Diaminoheptanedioate => UDP-N-acetylmuramoyl-L-alanyl-gamma-D-glutamyl-meso-2,6-diaminopimelate. ATP + UDP-N-acetylmuramoyl-L-alanyl-D-glutamate + meso-2,6-Diaminoheptanedioate <=> ADP + Orthophosphate + UDP-N-acetylmuramoyl-L-alanyl-gamma-D-glutamyl-meso-2,6-diaminopimelate (R02788, EC 6.3.2.13). Catalysed by UDP-N-acetylmuramoyl-L-alanyl-D-glutamate--2,6-diaminopimelate ligase: CFI10_06430.
  UDP-N-acetylmuramoyl-L-alanyl-gamma-D-glutamyl-meso-2,6-diaminopimelate => UDP-N-acetylmuramoyl-L-alanyl-D-glutamyl-6-carboxy-L-lysyl-D-alanyl-D-alanine. ATP + UDP-N-acetylmuramoyl-L-alanyl-gamma-D-glutamyl-meso-2,6-diaminopimelate + D-Alanyl-D-alanine <=> ADP + Orthophosphate + UDP-N-acetylmuramoyl-L-alanyl-D-glutamyl-6-carboxy-L-lysyl-D-alanyl-D-alanine (R04617, EC 6.3.2.10). Catalysed by UDP-N-acetylmuramoyl-tripeptide--D-alanyl-D-alanine ligase: CFI10_06435.
  L-Homoserine <=> L-Aspartate 4-semialdehyde. L-Homoserine + NAD+ <=> L-Aspartate 4-semialdehyde + NADH + H+ (R01773, EC 1.1.1.3). Catalysed by homoserine dehydrogenase: CFI10_02000.
  L-Homoserine <=> L-Aspartate 4-semialdehyde. L-Homoserine + NADP+ <=> L-Aspartate 4-semialdehyde + NADPH + H+ (R01775, EC 1.1.1.3). Catalysed by homoserine dehydrogenase: CFI10_02000.

Modules complete in this genome:
  Lysine biosynthesis, succinyl-DAP pathway, aspartate => lysine (M00016)
